One subsystem of EMBL GEMs Afifella marina DSM 2698, a genome-scale metabolic model of Afifella marina DSM 2698: 6 reactions and 4 genes.
The model file names no subsystems; reactions are grouped by the subsystem or pathway that their identifiers have in BiGG, VMH, KEGG or MetaCyc, so a group may be only a fragment of its pathway.

- ATP + Deamino-NAD+ + L-Glutamine + H2O -> AMP + L-Glutamate + H+ + NAD+ + Diphosphate in the cytosol. Nicotinate-mononucleotide adenylyltransferase (EC 6.3.5.1), encoded by WP_092809799.1.
- H2O + NMN -> Phosphate + N Ribosylnicotinamide C11H15N2O5 in the cytosol. Nicotinamide ribonucleotide phosphohydrolase (EC 3.1.3.5), encoded by WP_092812881.1 or WP_092813273.1.
- Phosphate + N Ribosylnicotinamide C11H15N2O5 <-> H+ + Nicotinamide + Alpha-D-Ribose 1-phosphate in the cytosol. Purine nucleoside phosphorylase (EC 2.4.2.1), encoded by WP_092808947.1.
- H+ + Nicotinate + Alpha-D-Ribose 1-phosphate -> Phosphate + Nicotinate D-ribonucleoside in the cytosol. Nucleotide phosphatase (EC 2.4.2.1), encoded by WP_092808947.1.
- ATP + Nicotinate D-ribonucleoside -> ADP + H+ + Nicotinate D-ribonucleotide in the cytosol. Nicotinate D-ribonucleotide synthase (ATP) (EC 2.7.1.173), encoded by WP_092812881.1.
- H2O + Nicotinate D-ribonucleotide -> Phosphate + Nicotinate D-ribonucleoside in the cytosol. 5'-nucleotidase (EC 3.1.3.5), encoded by WP_092813273.1.

Genes: WP_092809799.1, WP_092812881.1, WP_092813273.1, WP_092808947.1

Subsystem: NAD Metabolism